A KEGG organism pathway
Organism: Deinococcus wulumuqiensis (Prokaryotes > Bacteria > Deinococcota > Deinococcus)
Derived from the reference map by orthology, which does not show that the pathway is active here.

## Reactions
- 3-[(3aS,4S,5R,7aS)-5-Hydroxy-7a-methyl-1-oxooctahydro-1H-inden-4-yl]-3-oxopropanoyl-CoA => Acetyl-CoA + (3aS,4S,5R,7aS)-5-Hydroxy-7a-methyl-1-oxooctahydro-1H-indene-4-carboxyl-CoA. 3-[(3aS,4S,5R,7aS)-5-Hydroxy-7a-methyl-1-oxooctahydro-1H-inden-4-yl]-3-oxopropanoyl-CoA + CoA <=> (3aS,4S,5R,7aS)-5-Hydroxy-7a-methyl-1-oxooctahydro-1H-indene-4-carboxyl-CoA + Acetyl-CoA (R13479, EC 2.3.1.16). Catalysed by acetyl-CoA acyltransferase: DVJ83_04470, DVJ83_10215.
- 9-Carboxy-6-methyl-3,7-dioxononanoyl-CoA => Acetyl-CoA + 7-Carboxy-4-methyl-5-oxoheptanoyl-CoA. 9-Carboxy-6-methyl-3,7-dioxononanoyl-CoA + CoA <=> 7-Carboxy-4-methyl-5-oxoheptanoyl-CoA + Acetyl-CoA (R13483, EC 2.3.1.16). Catalysed by acetyl-CoA acyltransferase: DVJ83_04470, DVJ83_10215.
- 3,24-Dioxocholest-4-en-26-oyl-CoA => Propanoyl-CoA + 3-Oxochol-4-en-24-oyl-CoA. 3,24-Dioxocholest-4-en-26-oyl-CoA + CoA <=> 3-Oxochol-4-en-24-oyl-CoA + Propanoyl-CoA (R13467, EC 2.3.1.16). Catalysed by acetyl-CoA acyltransferase: DVJ83_04470, DVJ83_10215.
- 3,22-Dioxochol-4-en-24-oyl-CoA => Acetyl-CoA + 3-Oxopregnene-20-carboxyl-CoA. 3,22-Dioxochol-4-en-24-oyl-CoA + CoA <=> 3-Oxopregnene-20-carboxyl-CoA + Acetyl-CoA (R13471, EC 2.3.1.16). Catalysed by acetyl-CoA acyltransferase: DVJ83_04470, DVJ83_10215.

Name of this pathway: Steroid degradation - Deinococcus wulumuqiensis
KEGG pathway dwu00984
Class: Metabolism > Xenobiotics biodegradation and metabolism
